# Nutrient uptake

Organism: Oryza sativa Kitaake
Source: MapMan bin assignment (PLAZA 5.0)

Nutrient uptake > nitrogen assimilation (39):
- OsKitaake09g129200
- OsKitaake03g372500
- OsKitaake03g003100
- OsKitaake08g185600
- OsKitaake04g171100
- OsKitaake02g348600
- OsKitaake01g333300
- OsKitaake01g280700
- OsKitaake01g294600
- OsKitaake02g101800
- OsKitaake07g084100
- OsKitaake06g181700
- OsKitaake03g205500
- OsKitaake03g313000
- OsKitaake06g278100
- OsKitaake04g212700
- OsKitaake07g258500
- OsKitaake03g205300
- OsKitaake05g256800
- OsKitaake12g222200
- OsKitaake02g345100
- OsKitaake02g010100
- OsKitaake01g096500
- OsKitaake01g166500
- OsKitaake02g368200
- OsKitaake10g192800
- OsKitaake08g036100
- OsKitaake01g208700
- OsKitaake08g181700
- OsKitaake02g269000
- OsKitaake01g420500
- OsKitaake11g083600
- OsKitaake08g181900
- OsKitaake10g186500
- OsKitaake01g203100
- OsKitaake02g324400
- OsKitaake04g293600
- OsKitaake02g010000
- OsKitaake02g231300

Nutrient uptake > sulfur assimilation (9):
OsKitaake03g334200, OsKitaake03g078500, OsKitaake05g217600, OsKitaake12g116200, OsKitaake11g207600, OsKitaake07g156800, OsKitaake04g005400, OsKitaake07g199600, OsKitaake08g224600

Nutrient uptake > phosphorus assimilation (30):
- OsKitaake01g018200
- OsKitaake01g114700
- OsKitaake01g267100
- OsKitaake02g080000
- OsKitaake02g377200
- OsKitaake03g030000
- OsKitaake03g040600
- OsKitaake03g040700
- OsKitaake03g040900
- OsKitaake03g165400
- OsKitaake03g212000
- OsKitaake03g273800
- OsKitaake03g377100
- OsKitaake03g398900
- OsKitaake04g033100
- OsKitaake04g033200
- OsKitaake04g033300
- OsKitaake05g258700
- OsKitaake06g137400
- OsKitaake06g137600
- OsKitaake06g162400
- OsKitaake06g206900
- OsKitaake07g057300
- OsKitaake07g123100
- OsKitaake07g228700
- OsKitaake07g270200
- OsKitaake08g252900
- OsKitaake10g083500
- OsKitaake10g114600
- OsKitaake10g114700

Nutrient uptake > metal homeostasis (68):
- OsKitaake04g211900
- OsKitaake10g051000
- OsKitaake04g107400
- OsKitaake03g090100
- OsKitaake11g189700
- OsKitaake07g281500
- OsKitaake01g475000
- OsKitaake02g012700
- OsKitaake04g122500
- OsKitaake10g002300
- OsKitaake11g034300
- OsKitaake04g201200
- OsKitaake12g004500
- OsKitaake04g201300
- OsKitaake02g268600
- OsKitaake04g235100
- OsKitaake01g387200
- OsKitaake06g226700
- OsKitaake04g107300
- OsKitaake01g340800
- OsKitaake03g197400
- OsKitaake04g201000
- OsKitaake07g238300
- OsKitaake02g068600
- OsKitaake01g340700
- OsKitaake03g103200
- OsKitaake02g280400
- OsKitaake09g090100
- OsKitaake05g088300
- OsKitaake04g211800
- OsKitaake02g012500
- OsKitaake05g158600
- OsKitaake08g025200
- OsKitaake08g100000
- OsKitaake01g097800
- OsKitaake04g306900
- OsKitaake02g137800
- OsKitaake06g187000
- OsKitaake01g285100
- OsKitaake07g046900
- OsKitaake03g098300
- OsKitaake02g258700
- OsKitaake02g012400
- OsKitaake03g284900
- OsKitaake05g108000
- OsKitaake05g183900
- OsKitaake04g102700
- OsKitaake04g157600
- OsKitaake02g193950
- OsKitaake11g001500
- OsKitaake05g252600
- OsKitaake02g268500
- OsKitaake08g175800
- OsKitaake03g192500
- OsKitaake12g221700
- OsKitaake04g143600
- OsKitaake03g321700
- OsKitaake03g151600
- OsKitaake08g066900
- OsKitaake05g088200
- OsKitaake02g150700
- OsKitaake01g449000
- OsKitaake05g166900
- OsKitaake07g177500
- OsKitaake03g234800
- OsKitaake09g114900
- OsKitaake03g285200
- OsKitaake03g151500

Identifier: 25
Child terms with annotated genes: Nutrient uptake > nitrogen assimilation (39); Nutrient uptake > sulfur assimilation (9); Nutrient uptake > phosphorus assimilation (30); Nutrient uptake > metal homeostasis (68)
